Signaling by Insulin receptor

Organism: Caenorhabditis elegans
Source: Reactome R-CEL-74752; GO: insulin receptor signaling pathway (GO:0008286)

Inferred computationally, by protein orthology, from the curated human pathway; names of forms and residue numbers follow that pathway's proteins.

References, PMID: 8276779

Parent pathway: Signaling by Receptor Tyrosine Kinases
Sub-pathways:
- Insulin receptor signalling cascade
- Insulin receptor recycling

Genes (sub-pathways included) (25): W04B5.5, akt-1, daf-2, nipi-3, pde-3, sem-5, sos-1, spe-5, unc-32, vha-10, vha-11, vha-12, vha-13, vha-14, vha-15, vha-16, vha-17, vha-19, vha-2, vha-4, vha-5, vha-6, vha-7, vha-8, vha-9